Glycogen biosynthesis in Cinclus mexicanus

Class: Glycan biosynthesis. Proteins placed by automatic annotation (unreviewed entries).

Member: glycogen(starch) synthase (EC 2.4.1.11). Genes: Gys2 (CINMEX_R13036, A0A7L2JPX6)
  [(1->4)-alpha-D-glucosyl](n) + UDP-alpha-D-glucose = [(1->4)-alpha-D-glucosyl](n+1) + UDP + H(+) [RHEA:18549]
Member: UTP--glucose-1-phosphate uridylyltransferase (EC 2.7.7.9). Genes: Ugp2 (CINMEX_R00825, A0A7L2JTD6)
  alpha-D-glucose 1-phosphate + UTP + H(+) = UDP-alpha-D-glucose + diphosphate [RHEA:19889]
